MapMan bin: Carbohydrate metabolism > trehalose metabolism > trehalase
Species: Zea mays
Database: MapMan bin assignment (MapMan store resource 537)
Identifier: 3.3.3
Parent bin: Carbohydrate metabolism > trehalose metabolism

Genes assigned to this bin (1):
- LOC100280412 (trehalase1)
